Glycolate biosynthesis in Dickeya aquatica

Class: Organic acid metabolism. Proteins placed by automatic annotation (unreviewed entries).

Sub-pathway: glycolate from 2-phosphoglycolate
Step 1 of 1: phosphoglycolate phosphatase (EC 3.1.3.18). Genes: gph (DAQ1742_04122, A0A375AFW1)
  2-phosphoglycolate + H2O = glycolate + phosphate [RHEA:14369]
